Pathway: Glutathione metabolism - Staphylococcus hsinchuensis
KEGG pathway shsi00480
Organism: Staphylococcus hsinchuensis (Prokaryotes > Bacteria > Bacilli > Staphylococcus)
Projected from a reference pathway through KEGG orthologs, so not all of it need apply to this organism.
Only part of this genome's gene assignments is listed here.
Class: Metabolism > Metabolism of other amino acids

[Reactions]
5-Oxoproline => L-Glutamate. ATP + 5-Oxoproline + 2 H2O <=> ADP + Orthophosphate + L-Glutamate (R00251, EC 3.5.2.9). Catalysed by 5-oxoprolinase (ATP-hydrolysing) subunit A: pxpA (QQM35_09145).
NADP+ => NADPH. Isocitrate + NADP+ <=> 2-Oxoglutarate + CO2 + NADPH + H+ (R00267, EC 1.1.1.42). Catalysed by isocitrate dehydrogenase: icd (QQM35_09590).
NADP+ => NADPH. 6-Phospho-D-gluconate + NADP+ <=> D-Ribulose 5-phosphate + CO2 + NADPH + H+ (R01528, EC 1.1.1.44). Catalysed by 6-phosphogluconate dehydrogenase: gndA (QQM35_08685).
NADP+ => NADPH. beta-D-Glucose 6-phosphate + NADP+ <=> D-Glucono-1,5-lactone 6-phosphate + NADPH + H+ (R02736, EC 1.1.1.363, 1.1.1.49). Catalysed by glucose-6-phosphate 1-dehydrogenase: zwf (QQM35_08675).
